Organism: Rubrivirga marina. Proteins placed by automatic annotation (unreviewed entries).

Sub-pathway: 2-hydroxy-3-oxobutyl phosphate from D-ribulose 5-phosphate
Step 1 of 1: 3,4-dihydroxy-2-butanone-4-phosphate synthase (EC 4.1.99.12); GTP cyclohydrolase II (EC 3.5.4.25). Genes: ribBA (BSZ37_01170, A0A271IVD0)
  D-ribulose 5-phosphate = (2S)-2-hydroxy-3-oxobutyl phosphate + formate + H(+) [RHEA:18457]
  GTP + 4 H2O = 2,5-diamino-6-hydroxy-4-(5-phosphoribosylamino)-pyrimidine + formate + 2 phosphate + 3 H(+) [RHEA:23704]

Sub-pathway: 5-amino-6-(D-ribitylamino)uracil from GTP
Step 2 of 4: diaminohydroxyphosphoribosylaminopyrimidine deaminase (EC 3.5.4.26); 5-amino-6-(5-phosphoribosylamino)uracil reductase (EC 1.1.1.193). Genes: BSZ37_08440 (A0A271J0I2)
  2,5-diamino-6-hydroxy-4-(5-phosphoribosylamino)-pyrimidine + H2O + H(+) = 5-amino-6-(5-phospho-D-ribosylamino)uracil + NH4(+) [RHEA:21868]
  5-amino-6-(5-phospho-D-ribitylamino)uracil + NADP(+) = 5-amino-6-(5-phospho-D-ribosylamino)uracil + NADPH + H(+) [RHEA:17845]

Sub-pathway: riboflavin from 2-hydroxy-3-oxobutyl phosphate and 5-amino-6-(D-ribitylamino)uracil
Step 1 of 2: 6,7-dimethyl-8-ribityllumazine synthase (EC 2.5.1.78). Genes: ribH (BSZ37_17850, A0A271J3Z0)
  (2S)-2-hydroxy-3-oxobutyl phosphate + 5-amino-6-(D-ribitylamino)uracil = 6,7-dimethyl-8-(1-D-ribityl)lumazine + phosphate + 2 H2O + H(+) [RHEA:26152]

Pathway: riboflavin biosynthesis (cofactor biosynthesis) in Rubrivirga marina.
